MapMan bin: RNA processing > pre-mRNA splicing > spliceosome-associated non-snRNP MOS4-associated complex (MAC) > associated components > component SYF2
Species: Saccharum spontaneum
Database: MapMan bin assignment (PLAZA 5.0)
Identifier: 16.2.5.2.7
Parent bin: RNA processing > pre-mRNA splicing > spliceosome-associated non-snRNP MOS4-associated complex (MAC) > associated components

Genes assigned to this bin (4):
Sspon.08G0001700-1A Sspon.08G0001700-1P Sspon.08G0001700-2B Sspon.08G0001700-3C
